Organism: Oryza meridionalis
Source: OmeridionalisCyc enzyme list, placed on PMN pathways by enzyme name (computationally predicted pathway/genome database)

Steps:
1. S-adenosyl-L-methionine => 3 H+ + L-nicotianamine + 3 S-methyl-5'-thioadenosine (EC 2.5.1.43)
   enzyme: nicotianamine synthase, encoded by OMERI03G13400, OMERI03G13420, OMERI01G25500, OMERI07G23650

Genes (4): OMERI03G13400, OMERI03G13420, OMERI01G25500, OMERI07G23650

The pathway described above is: L-nicotianamine biosynthesis

Identifier: PWY-5957
Synonyms: NA biosynthesis
Pathway class: Secondary Metabolite Biosynthesis
Evidence in the reference record: experimental
References: PMID 14690510

Summary (from the reference record of this pathway):
L-nicotianamine (NA) is ubiquitous throughout the plant kingdom acting as general chelator and is implicated in the maintenance of Fe homeostasis. Several studies have shown that L-nicotianamine is involved in long distance transport of metal ions and is directly associated with the regulation of metal transfer within cells [PMID 12782722]. L-nicotianamine is present in all plant organs but is never secreted out. Thus, NA has a physiological role in iron-trafficking internally [PMID 10069850]. Studies with transgenic Nicotiana tabacum plants have shown that L-nicotianamine affects flower morphogenesis at very low concentrations, normal flower development requires higher NA concentrations. L-nicotianamine and iron are required for normal flower development [PMID 12782722].
